One subsystem of EMBL GEMs Komagataeibacter medellinensis NBRC 3288, a genome-scale metabolic model of Komagataeibacter medellinensis NBRC 3288: 7 reactions.
The model file names no subsystems; reactions are grouped by the subsystem or pathway that their identifiers have in BiGG, VMH, KEGG or MetaCyc, so a group may be only a fragment of its pathway.

1. Benzylsuccinyl-CoA dehydrogenase
   Flavin adenine dinucleotide reduced + E-Phenylitaconyl-CoA => Flavin adenine dinucleotide oxidized + Benzylsuccinyl-CoA  (cytosol)

2. Benzylsuccinate CoA-transferase, EC 2.8.3.15
   Succinyl-CoA + Benzylsuccinate <=> Succinate + Benzylsuccinyl-CoA  (cytosol)

3. Succinyl:benzoate CoA transferase
   4 H+ + Succinyl-CoA + Benzoate <=> Succinate + Benzoyl-CoA  (cytosol)

4. Benzoylsuccinyl-CoA thiolase
   Coenzyme A + 4 H+ + O-Succinylbenzoyl-CoA <=> Succinyl-CoA + Benzoyl-CoA  (cytosol)

5. Benzylsuccinate synthase, EC 4.1.99.11
   Fumarate + Toluene <=> Benzylsuccinate  (cytosol)

6. Phenylitaconyl-CoA hydratase, EC 4.2.1.-
   H2O + E-Phenylitaconyl-CoA <=> (Hydroxymethylphenyl)succinyl-CoA  (cytosol)

7. 2-[hydroxy(phenyl)methyl]-succinyl-CoA dehydrogenase
   Nicotinamide adenine dinucleotide + (Hydroxymethylphenyl)succinyl-CoA <=> H+ + Nicotinamide adenine dinucleotide - reduced + O-Succinylbenzoyl-CoA  (cytosol)

Subsystem: Aromatic Compound degradation